Organism: Lotus japonicus
Source: MapMan bin assignment (PLAZA 5.0)

Catalytic subunit (2):
Lj1g0017329, Lj6g0017314

Regulatory subunit (1):
Lj4g0026910

MapMan bin: Amino acid metabolism > biosynthesis > pyruvate family > pyruvate-derived amino acids > acetolactate synthase complex
Identifier: 4.1.3.2.1
Parent bin: Amino acid metabolism > biosynthesis > pyruvate family > pyruvate-derived amino acids
Child terms with annotated genes: Amino acid metabolism > biosynthesis > pyruvate family > pyruvate-derived amino acids > acetolactate synthase complex > catalytic subunit (2); Amino acid metabolism > biosynthesis > pyruvate family > pyruvate-derived amino acids > acetolactate synthase complex > regulatory subunit (1)
